One subsystem of ecModel_batch_curated (Yeast-Species-GEMs, ec_Dekkera_bruxellensis_GEM), a genome-scale metabolic model of Brettanomyces bruxellensis: 109 reactions and 23 genes.

- ergosta-5,7,22,24(28)-tetraen-3beta-ol + H+ + NADPH → ergosterol + NADP(+) in the endoplasmic reticulum. C-s24 sterol reductase (EC 1.3.1.71), encoded by A0A3F2Y183_DEKBR.
- H+ + NADH + oxygen + squalene → (S)-2,3-epoxysqualene + H2O + NAD in the endoplasmic reticulum. squalene epoxidase (NAD) (EC 1.14.14.17), encoded by A0A3F2XYF9_DEKBR.
- H+ + NADPH + oxygen + squalene → (S)-2,3-epoxysqualene + H2O + NADP(+) in the endoplasmic reticulum. squalene epoxidase (NADP) (EC 1.14.14.17), encoded by A0A3F2XYF9_DEKBR.
- 2 farnesyl diphosphate + H+ + NADPH → 2 diphosphate + NADP(+) + squalene in the cytoplasm. squalene synthase (EC 2.5.1.21), encoded by A0A3F2Y3S5_DEKBR.
- NADP(+) + zymosterol intermediate 1c → CO2 + H+ + NADPH + zymosterol intermediate 2 in the cytoplasm. C-3 sterol dehydrogenase (EC 1.1.1.170), encoded by Dekkera_bruxellensis@Seq_2680.
- H+ + NADPH + zymosterol intermediate 2 → NADP(+) + zymosterol in the cytoplasm. C-3 sterol keto reductase (zymosterol) (EC 1.1.1.270), encoded by A0A3F2YA36_DEKBR.
- S-adenosyl-L-methionine + zymosterol + 0.021368 prot_A0A3F2Y267 → fecosterol + H+ + S-adenosyl-L-homocysteine in the cytoplasm. S-adenosyl-methionine delta-24-sterol-c-methyltransferase (No1), encoded by A0A3F2Y267_DEKBR.
- fecosterol → episterol in the cytoplasm. C-8 sterol isomerase (EC 5.-.-.-), encoded by A0A3F2XZG7_DEKBR.
- episterol + H+ + NADPH + oxygen → ergosta-5,7,24(28)-trien-3beta-ol + 2 H2O + NADP(+) in the cytoplasm. C-5 sterol desaturase (EC 1.14.19.20), encoded by A0A3F2Y3C5_DEKBR.
- ergosta-5,7,24(28)-trien-3beta-ol + H+ + NADPH + oxygen → ergosta-5,7,22,24(28)-tetraen-3beta-ol + 2 H2O + NADP(+) in the cytoplasm. C-22 sterol desaturase (NADP) (EC 1.14.19.41), encoded by A0A3F2Y1N4_DEKBR.
- palmitoyl-CoA + diglyceride (1-16:0, 2-16:1) → CoA + triglyceride (1-16:0, 2-16:1, 3-16:0) in the endoplasmic reticulum membrane. diacylglycerol acyltransferase (1-16:0, 2-16:1, 3-16:0), ER membrane (EC 2.3.1.20, 2.3.1.22, 2.3.1.26), encoded by A0A3F2Y5N1_DEKBR or Dekkera_bruxellensis@Seq_2754.
- palmitoyl-CoA + diglyceride (1-16:0, 2-18:1) → CoA + triglyceride (1-16:0, 2-18:1, 3-16:0) in the endoplasmic reticulum membrane. diacylglycerol acyltransferase (1-16:0, 2-18:1, 3-16:0), ER membrane (EC 2.3.1.20, 2.3.1.22, 2.3.1.26), encoded by A0A3F2Y5N1_DEKBR or Dekkera_bruxellensis@Seq_2754.
- palmitoyl-CoA + diglyceride (1-16:1, 2-16:1) → CoA + triglyceride (1-16:1, 2-16:1, 3-16:0) in the endoplasmic reticulum membrane. diacylglycerol acyltransferase (1-16:1, 2-16:1, 3-16:0), ER membrane (EC 2.3.1.20, 2.3.1.22, 2.3.1.26), encoded by A0A3F2Y5N1_DEKBR or Dekkera_bruxellensis@Seq_2754.
- palmitoyl-CoA + diglyceride (1-16:1, 2-18:1) → CoA + triglyceride (1-16:1, 2-18:1, 3-16:0) in the endoplasmic reticulum membrane. diacylglycerol acyltransferase (1-16:1, 2-18:1, 3-16:0), ER membrane (EC 2.3.1.20, 2.3.1.22, 2.3.1.26), encoded by A0A3F2Y5N1_DEKBR or Dekkera_bruxellensis@Seq_2754.
- palmitoyl-CoA + diglyceride (1-18:0, 2-16:1) → CoA + triglyceride (1-18:0, 2-16:1, 3-16:0) in the endoplasmic reticulum membrane. diacylglycerol acyltransferase (1-18:0, 2-16:1, 3-16:0), ER membrane (EC 2.3.1.20, 2.3.1.22, 2.3.1.26), encoded by A0A3F2Y5N1_DEKBR or Dekkera_bruxellensis@Seq_2754.
- palmitoyl-CoA + diglyceride (1-18:0, 2-18:1) → CoA + triglyceride (1-18:0, 2-18:1, 3-16:0) in the endoplasmic reticulum membrane. diacylglycerol acyltransferase (1-18:0, 2-18:1, 3-16:0), ER membrane (EC 2.3.1.20, 2.3.1.22, 2.3.1.26), encoded by A0A3F2Y5N1_DEKBR or Dekkera_bruxellensis@Seq_2754.
- palmitoyl-CoA + diglyceride (1-18:1, 2-16:1) → CoA + triglyceride (1-18:1, 2-16:1, 3-16:0) in the endoplasmic reticulum membrane. diacylglycerol acyltransferase (1-18:1, 2-16:1, 3-16:0), ER membrane (EC 2.3.1.20, 2.3.1.22, 2.3.1.26), encoded by A0A3F2Y5N1_DEKBR or Dekkera_bruxellensis@Seq_2754.
- palmitoyl-CoA + diglyceride (1-18:1, 2-18:1) → CoA + triglyceride (1-18:1, 2-18:1, 3-16:0) in the endoplasmic reticulum membrane. diacylglycerol acyltransferase (1-18:1, 2-18:1, 3-16:0), ER membrane (EC 2.3.1.20, 2.3.1.22, 2.3.1.26), encoded by A0A3F2Y5N1_DEKBR or Dekkera_bruxellensis@Seq_2754.
- stearoyl-CoA + diglyceride (1-16:0, 2-16:1) → CoA + triglyceride (1-16:0, 2-16:1, 3-18:0) in the endoplasmic reticulum membrane. diacylglycerol acyltransferase (1-16:0, 2-16:1, 3-18:0), ER membrane (EC 2.3.1.20, 2.3.1.22, 2.3.1.26), encoded by A0A3F2Y5N1_DEKBR or Dekkera_bruxellensis@Seq_2754.
- stearoyl-CoA + diglyceride (1-16:0, 2-18:1) → CoA + triglyceride (1-16:0, 2-18:1, 3-18:0) in the endoplasmic reticulum membrane. diacylglycerol acyltransferase (1-16:0, 2-18:1, 3-18:0), ER membrane (EC 2.3.1.20, 2.3.1.22, 2.3.1.26), encoded by A0A3F2Y5N1_DEKBR or Dekkera_bruxellensis@Seq_2754.
- stearoyl-CoA + diglyceride (1-16:1, 2-16:1) → CoA + triglyceride (1-16:1, 2-16:1, 3-18:0) in the endoplasmic reticulum membrane. diacylglycerol acyltransferase (1-16:1, 2-16:1, 3-18:0), ER membrane (EC 2.3.1.20, 2.3.1.22, 2.3.1.26), encoded by A0A3F2Y5N1_DEKBR or Dekkera_bruxellensis@Seq_2754.
- stearoyl-CoA + diglyceride (1-16:1, 2-18:1) → CoA + triglyceride (1-16:1, 2-18:1, 3-18:0) in the endoplasmic reticulum membrane. diacylglycerol acyltransferase (1-16:1, 2-18:1, 3-18:0), ER membrane (EC 2.3.1.20, 2.3.1.22, 2.3.1.26), encoded by A0A3F2Y5N1_DEKBR or Dekkera_bruxellensis@Seq_2754.
- stearoyl-CoA + diglyceride (1-18:0, 2-16:1) → CoA + triglyceride (1-18:0, 2-16:1, 3-18:0) in the endoplasmic reticulum membrane. diacylglycerol acyltransferase (1-18:0, 2-16:1, 3-18:0), ER membrane (EC 2.3.1.20, 2.3.1.22, 2.3.1.26), encoded by A0A3F2Y5N1_DEKBR or Dekkera_bruxellensis@Seq_2754.
- stearoyl-CoA + diglyceride (1-18:0, 2-18:1) → CoA + triglyceride (1-18:0, 2-18:1, 3-18:0) in the endoplasmic reticulum membrane. diacylglycerol acyltransferase (1-18:0, 2-18:1, 3-18:0), ER membrane (EC 2.3.1.20, 2.3.1.22, 2.3.1.26), encoded by A0A3F2Y5N1_DEKBR or Dekkera_bruxellensis@Seq_2754.
- stearoyl-CoA + diglyceride (1-18:1, 2-16:1) → CoA + triglyceride (1-18:1, 2-16:1, 3-18:0) in the endoplasmic reticulum membrane. diacylglycerol acyltransferase (1-18:1, 2-16:1, 3-18:0), ER membrane (EC 2.3.1.20, 2.3.1.22, 2.3.1.26), encoded by A0A3F2Y5N1_DEKBR or Dekkera_bruxellensis@Seq_2754.
- stearoyl-CoA + diglyceride (1-18:1, 2-18:1) → CoA + triglyceride (1-18:1, 2-18:1, 3-18:0) in the endoplasmic reticulum membrane. diacylglycerol acyltransferase (1-18:1, 2-18:1, 3-18:0), ER membrane (EC 2.3.1.20, 2.3.1.22, 2.3.1.26), encoded by A0A3F2Y5N1_DEKBR or Dekkera_bruxellensis@Seq_2754.
- ergosteryl palmitoleate + H2O → ergosterol + H+ + palmitoleate in the lipid particle. ergosteryl ester hydrolase (16:1), lipid particle (EC 3.1.1.13), encoded by A0A3F2Y5C9_DEKBR or A0A3F2YAF3_DEKBR or A0A3F2XYQ2_DEKBR.
- H2O + ergosteryl oleate → ergosterol + H+ + oleate in the lipid particle. ergosteryl ester hydrolase (18:1), lipid particle (EC 3.1.1.13), encoded by A0A3F2Y5C9_DEKBR or A0A3F2YAF3_DEKBR or A0A3F2XYQ2_DEKBR.
- triglyceride (1-16:0, 2-16:1, 3-16:0) + H2O → H+ + palmitate + diglyceride (1-16:0, 2-16:1) in the lipid particle. TAG lipase (1-16:0, 2-16:1, 3-16:0), lipid particle (EC 3.1.1.-, 3.1.1.3), encoded by A0A3F2Y7W8_DEKBR or A0A3F2Y911_DEKBR.
- triglyceride (1-16:0, 2-16:1, 3-16:1) + H2O → H+ + palmitoleate + diglyceride (1-16:0, 2-16:1) in the lipid particle. TAG lipase (1-16:0, 2-16:1, 3-16:1), lipid particle (EC 3.1.1.-, 3.1.1.3), encoded by A0A3F2Y7W8_DEKBR or A0A3F2Y911_DEKBR.
- triglyceride (1-16:0, 2-16:1, 3-18:0) + H2O → H+ + stearate + diglyceride (1-16:0, 2-16:1) in the lipid particle. TAG lipase (1-16:0, 2-16:1, 3-18:0), lipid particle (EC 3.1.1.-, 3.1.1.3), encoded by A0A3F2Y7W8_DEKBR or A0A3F2Y911_DEKBR.
- triglyceride (1-16:0, 2-16:1, 3-18:1) + H2O → H+ + oleate + diglyceride (1-16:0, 2-16:1) in the lipid particle. TAG lipase (1-16:0, 2-16:1, 3-18:1), lipid particle (EC 3.1.1.-, 3.1.1.3), encoded by A0A3F2Y7W8_DEKBR or A0A3F2Y911_DEKBR.
- triglyceride (1-16:1, 2-16:1, 3-16:0) + H2O → H+ + palmitate + diglyceride (1-16:1, 2-16:1) in the lipid particle. TAG lipase (1-16:1, 2-16:1, 3-16:0), lipid particle (EC 3.1.1.-, 3.1.1.3), encoded by A0A3F2Y7W8_DEKBR or A0A3F2Y911_DEKBR.
- triglyceride (1-16:1, 2-16:1, 3-16:1) + H2O → H+ + palmitoleate + diglyceride (1-16:1, 2-16:1) in the lipid particle. TAG lipase (1-16:1, 2-16:1, 3-16:1), lipid particle (EC 3.1.1.-, 3.1.1.3), encoded by A0A3F2Y7W8_DEKBR or A0A3F2Y911_DEKBR.
- triglyceride (1-16:1, 2-16:1, 3-18:0) + H2O → H+ + stearate + diglyceride (1-16:1, 2-16:1) in the lipid particle. TAG lipase (1-16:1, 2-16:1, 3-18:0), lipid particle (EC 3.1.1.-, 3.1.1.3), encoded by A0A3F2Y7W8_DEKBR or A0A3F2Y911_DEKBR.
- triglyceride (1-16:1, 2-16:1, 3-18:1) + H2O → H+ + oleate + diglyceride (1-16:1, 2-16:1) in the lipid particle. TAG lipase (1-16:1, 2-16:1, 3-18:1), lipid particle (EC 3.1.1.-, 3.1.1.3), encoded by A0A3F2Y7W8_DEKBR or A0A3F2Y911_DEKBR.
- triglyceride (1-18:0, 2-16:1, 3-16:0) + H2O → H+ + palmitate + diglyceride (1-18:0, 2-16:1) in the lipid particle. TAG lipase (1-18:0, 2-16:1, 3-16:0), lipid particle (EC 3.1.1.-, 3.1.1.3), encoded by A0A3F2Y7W8_DEKBR or A0A3F2Y911_DEKBR.
- triglyceride (1-18:0, 2-16:1, 3-16:1) + H2O → H+ + palmitoleate + diglyceride (1-18:0, 2-16:1) in the lipid particle. TAG lipase (1-18:0, 2-16:1, 3-16:1), lipid particle (EC 3.1.1.-, 3.1.1.3), encoded by A0A3F2Y7W8_DEKBR or A0A3F2Y911_DEKBR.
- triglyceride (1-18:0, 2-16:1, 3-18:0) + H2O → H+ + stearate + diglyceride (1-18:0, 2-16:1) in the lipid particle. TAG lipase (1-18:0, 2-16:1, 3-18:0), lipid particle (EC 3.1.1.-, 3.1.1.3), encoded by A0A3F2Y7W8_DEKBR or A0A3F2Y911_DEKBR.
- triglyceride (1-18:0, 2-16:1, 3-18:1) + H2O → H+ + oleate + diglyceride (1-18:0, 2-16:1) in the lipid particle. TAG lipase (1-18:0, 2-16:1, 3-18:1), lipid particle (EC 3.1.1.-, 3.1.1.3), encoded by A0A3F2Y7W8_DEKBR or A0A3F2Y911_DEKBR.
- triglyceride (1-18:1, 2-16:1, 3-16:0) + H2O → H+ + palmitate + diglyceride (1-18:1, 2-16:1) in the lipid particle. TAG lipase (1-18:1, 2-16:1, 3-16:0), lipid particle (EC 3.1.1.-, 3.1.1.3), encoded by A0A3F2Y7W8_DEKBR or A0A3F2Y911_DEKBR.
- triglyceride (1-18:1, 2-16:1, 3-16:1) + H2O → H+ + palmitoleate + diglyceride (1-18:1, 2-16:1) in the lipid particle. TAG lipase (1-18:1, 2-16:1, 3-16:1), lipid particle (EC 3.1.1.-, 3.1.1.3), encoded by A0A3F2Y7W8_DEKBR or A0A3F2Y911_DEKBR.
- triglyceride (1-18:1, 2-16:1, 3-18:0) + H2O → H+ + stearate + diglyceride (1-18:1, 2-16:1) in the lipid particle. TAG lipase (1-18:1, 2-16:1, 3-18:0), lipid particle (EC 3.1.1.-, 3.1.1.3), encoded by A0A3F2Y7W8_DEKBR or A0A3F2Y911_DEKBR.
- triglyceride (1-18:1, 2-16:1, 3-18:1) + H2O → H+ + oleate + diglyceride (1-18:1, 2-16:1) in the lipid particle. TAG lipase (1-18:1, 2-16:1, 3-18:1), lipid particle (EC 3.1.1.-, 3.1.1.3), encoded by A0A3F2Y7W8_DEKBR or A0A3F2Y911_DEKBR.
- triglyceride (1-16:0, 2-18:1, 3-16:0) + H2O → H+ + palmitate + diglyceride (1-16:0, 2-18:1) in the lipid particle. TAG lipase (1-16:0, 2-18:1, 3-16:0), lipid particle (EC 3.1.1.-, 3.1.1.3), encoded by A0A3F2Y7W8_DEKBR or A0A3F2Y911_DEKBR.
- triglyceride (1-16:0, 2-18:1, 3-16:1) + H2O → H+ + palmitoleate + diglyceride (1-16:0, 2-18:1) in the lipid particle. TAG lipase (1-16:0, 2-18:1, 3-16:1), lipid particle (EC 3.1.1.-, 3.1.1.3), encoded by A0A3F2Y7W8_DEKBR or A0A3F2Y911_DEKBR.
- triglyceride (1-16:0, 2-18:1, 3-18:0) + H2O → H+ + stearate + diglyceride (1-16:0, 2-18:1) in the lipid particle. TAG lipase (1-16:0, 2-18:1, 3-18:0), lipid particle (EC 3.1.1.-, 3.1.1.3), encoded by A0A3F2Y7W8_DEKBR or A0A3F2Y911_DEKBR.
- triglyceride (1-16:0, 2-18:1, 3-18:1) + H2O → H+ + oleate + diglyceride (1-16:0, 2-18:1) in the lipid particle. TAG lipase (1-16:0, 2-18:1, 3-18:1), lipid particle (EC 3.1.1.-, 3.1.1.3), encoded by A0A3F2Y7W8_DEKBR or A0A3F2Y911_DEKBR.
- triglyceride (1-16:1, 2-18:1, 3-16:0) + H2O → H+ + palmitate + diglyceride (1-16:1, 2-18:1) in the lipid particle. TAG lipase (1-16:1, 2-18:1, 3-16:0), lipid particle (EC 3.1.1.-, 3.1.1.3), encoded by A0A3F2Y7W8_DEKBR or A0A3F2Y911_DEKBR.
- triglyceride (1-16:1, 2-18:1, 3-16:1) + H2O → H+ + palmitoleate + diglyceride (1-16:1, 2-18:1) in the lipid particle. TAG lipase (1-16:1, 2-18:1, 3-16:1), lipid particle (EC 3.1.1.-, 3.1.1.3), encoded by A0A3F2Y7W8_DEKBR or A0A3F2Y911_DEKBR.
- triglyceride (1-16:1, 2-18:1, 3-18:0) + H2O → H+ + stearate + diglyceride (1-16:1, 2-18:1) in the lipid particle. TAG lipase (1-16:1, 2-18:1, 3-18:0), lipid particle (EC 3.1.1.-, 3.1.1.3), encoded by A0A3F2Y7W8_DEKBR or A0A3F2Y911_DEKBR.
- triglyceride (1-16:1, 2-18:1, 3-18:1) + H2O → H+ + oleate + diglyceride (1-16:1, 2-18:1) in the lipid particle. TAG lipase (1-16:1, 2-18:1, 3-18:1), lipid particle (EC 3.1.1.-, 3.1.1.3), encoded by A0A3F2Y7W8_DEKBR or A0A3F2Y911_DEKBR.
- triglyceride (1-18:0, 2-18:1, 3-16:0) + H2O → H+ + palmitate + diglyceride (1-18:0, 2-18:1) in the lipid particle. TAG lipase (1-18:0, 2-18:1, 3-16:0), lipid particle (EC 3.1.1.-, 3.1.1.3), encoded by A0A3F2Y7W8_DEKBR or A0A3F2Y911_DEKBR.
- triglyceride (1-18:0, 2-18:1, 3-16:1) + H2O → H+ + palmitoleate + diglyceride (1-18:0, 2-18:1) in the lipid particle. TAG lipase (1-18:0, 2-18:1, 3-16:1), lipid particle (EC 3.1.1.-, 3.1.1.3), encoded by A0A3F2Y7W8_DEKBR or A0A3F2Y911_DEKBR.
- triglyceride (1-18:0, 2-18:1, 3-18:0) + H2O → H+ + stearate + diglyceride (1-18:0, 2-18:1) in the lipid particle. TAG lipase (1-18:0, 2-18:1, 3-18:0), lipid particle (EC 3.1.1.-, 3.1.1.3), encoded by A0A3F2Y7W8_DEKBR or A0A3F2Y911_DEKBR.
- triglyceride (1-18:0, 2-18:1, 3-18:1) + H2O → H+ + oleate + diglyceride (1-18:0, 2-18:1) in the lipid particle. TAG lipase (1-18:0, 2-18:1, 3-18:1), lipid particle (EC 3.1.1.-, 3.1.1.3), encoded by A0A3F2Y7W8_DEKBR or A0A3F2Y911_DEKBR.
- triglyceride (1-18:1, 2-18:1, 3-16:0) + H2O → H+ + palmitate + diglyceride (1-18:1, 2-18:1) in the lipid particle. TAG lipase (1-18:1, 2-18:1, 3-16:0), lipid particle (EC 3.1.1.-, 3.1.1.3), encoded by A0A3F2Y7W8_DEKBR or A0A3F2Y911_DEKBR.
- triglyceride (1-18:1, 2-18:1, 3-16:1) + H2O → H+ + palmitoleate + diglyceride (1-18:1, 2-18:1) in the lipid particle. TAG lipase (1-18:1, 2-18:1, 3-16:1), lipid particle (EC 3.1.1.-, 3.1.1.3), encoded by A0A3F2Y7W8_DEKBR or A0A3F2Y911_DEKBR.
- triglyceride (1-18:1, 2-18:1, 3-18:0) + H2O → H+ + stearate + diglyceride (1-18:1, 2-18:1) in the lipid particle. TAG lipase (1-18:1, 2-18:1, 3-18:0), lipid particle (EC 3.1.1.-, 3.1.1.3), encoded by A0A3F2Y7W8_DEKBR or A0A3F2Y911_DEKBR.
- triglyceride (1-18:1, 2-18:1, 3-18:1) + H2O → H+ + oleate + diglyceride (1-18:1, 2-18:1) in the lipid particle. TAG lipase (1-18:1, 2-18:1, 3-18:1), lipid particle (EC 3.1.1.-, 3.1.1.3), encoded by A0A3F2Y7W8_DEKBR or A0A3F2Y911_DEKBR.
- (S)-2,3-epoxysqualene + 7.5896e-10 prot_A0A3F2Y6E2 → lanosterol in the cytoplasm. lanosterol synthase (No1), encoded by A0A3F2Y6E2_DEKBR.
- 2 H+ + lanosterol + 3 NADPH + 3 oxygen + 8.1699e-05 prot_A0A3F2Y1L7 + 8.1699e-05 prot_A0A3F2Y7Q2 → 4,4-dimethyl-5alpha-cholesta-8,14,24-trien-3beta-ol + formate + 4 H2O + 3 NADP(+) in the cytoplasm. cytochrome P450 lanosterol 14-alpha-demethylase (NADP) (No1), encoded by A0A3F2Y1L7_DEKBR and A0A3F2Y7Q2_DEKBR.
- 4,4-dimethyl-5alpha-cholesta-8,14,24-trien-3beta-ol + H+ + NADPH → 14-demethyllanosterol + NADP(+) in the cytoplasm. C-14 sterol reductase (EC 1.3.1.70), encoded by Dekkera_bruxellensis@Seq_2940.
- 14-demethyllanosterol + 3 H+ + 3 NADPH + 3 oxygen → 4beta-methylzymosterol-4alpha-carboxylic acid + 4 H2O + 3 NADP(+) in the cytoplasm. C-4 sterol methyl oxidase (4,4-dimethylzymosterol) (EC 1.14.13.72), encoded by A0A3F2Y1N5_DEKBR or A0A3F2Y0Z9_DEKBR.
- 4beta-methylzymosterol-4alpha-carboxylic acid + NAD → 3-dehydro-4-methylzymosterol + CO2 + H+ + NADH in the cytoplasm. C-3 sterol dehydrogenase (4-methylzymosterol) (EC 1.1.1.170), encoded by Dekkera_bruxellensis@Seq_2680.
- 3-dehydro-4-methylzymosterol + H+ + NADPH → 4alpha-methylzymosterol + NADP(+) in the cytoplasm. C-3 sterol keto reductase (4-methylzymosterol) (EC 1.1.1.270), encoded by A0A3F2YA36_DEKBR.
- 4alpha-methylzymosterol + H+ + NADPH + oxygen → H2O + NADP(+) + zymosterol intermediate 1a in the cytoplasm. C-4 methyl sterol oxidase (EC 1.14.13.72), encoded by A0A3F2Y1N5_DEKBR or A0A3F2Y0Z9_DEKBR.
- H+ + NADPH + oxygen + zymosterol intermediate 1a → 2 H2O + NADP(+) + zymosterol intermediate 1b in the cytoplasm. C-4 methyl sterol oxidase (EC 1.14.13.72), encoded by A0A3F2Y1N5_DEKBR or A0A3F2Y0Z9_DEKBR.
- H+ + NADPH + oxygen + zymosterol intermediate 1b → H2O + NADP(+) + zymosterol intermediate 1c in the cytoplasm. C-4 methyl sterol oxidase (EC 1.14.13.72), encoded by A0A3F2Y1N5_DEKBR or A0A3F2Y0Z9_DEKBR.
- oleoyl-CoA [lipid particle] + 1-acyl-sn-glycerol 3-phosphate (16:0) [lipid particle] + 0.0037037 prot_A0A3F2Y2U2 [cytoplasm] → CoA [lipid particle] + phosphatidate (1-16:0, 2-18:1) [lipid particle]. 1-acyl-sn-glycerol-3-phosphate acyltransferase (1-16:0, 2-18:1), lipid particle (No1), encoded by A0A3F2Y2U2_DEKBR.
- oleoyl-CoA [lipid particle] + 1-acyl-sn-glycerol 3-phosphate (16:1) [lipid particle] + 0.0037037 prot_A0A3F2Y2U2 [cytoplasm] → CoA [lipid particle] + phosphatidate (1-16:1, 2-18:1) [lipid particle]. 1-acyl-sn-glycerol-3-phosphate acyltransferase (1-16:1, 2-18:1), lipid particle (No1), encoded by A0A3F2Y2U2_DEKBR.
- oleoyl-CoA [lipid particle] + 1-acyl-sn-glycerol 3-phosphate (18:0) [lipid particle] + 0.0037037 prot_A0A3F2Y2U2 [cytoplasm] → CoA [lipid particle] + phosphatidate (1-18:0, 2-18:1) [lipid particle]. 1-acyl-sn-glycerol-3-phosphate acyltransferase (1-18:0, 2-18:1), lipid particle (No1), encoded by A0A3F2Y2U2_DEKBR.
- oleoyl-CoA [lipid particle] + 1-acyl-sn-glycerol 3-phosphate (18:1) [lipid particle] + 0.0037037 prot_A0A3F2Y2U2 [cytoplasm] → CoA [lipid particle] + phosphatidate (1-18:1, 2-18:1) [lipid particle]. 1-acyl-sn-glycerol-3-phosphate acyltransferase (1-18:1, 2-18:1), lipid particle (No1), encoded by A0A3F2Y2U2_DEKBR.
- oleoyl-CoA + episterol → CoA + episteryl oleate in the endoplasmic reticulum membrane. acyl-CoA:sterol acyltransferase (oleoyl-CoA:episterol), ER membrane (EC 2.3.1.26), encoded by A0A3F2Y5N1_DEKBR.
- CoA + episteryl oleate → oleoyl-CoA + episterol in the endoplasmic reticulum membrane. acyl-CoA:sterol acyltransferase (oleoyl-CoA:episterol), ER membrane (reversible) (EC 2.3.1.26), encoded by A0A3F2Y5N1_DEKBR.
- oleoyl-CoA + ergosterol → CoA + ergosteryl oleate in the endoplasmic reticulum membrane. acyl-CoA:sterol acyltransferase (oleoyl-CoA:ergosterol), ER membrane (EC 2.3.1.26), encoded by A0A3F2Y5N1_DEKBR.
- CoA + ergosteryl oleate → oleoyl-CoA + ergosterol in the endoplasmic reticulum membrane. acyl-CoA:sterol acyltransferase (oleoyl-CoA:ergosterol), ER membrane (reversible) (EC 2.3.1.26), encoded by A0A3F2Y5N1_DEKBR.
- oleoyl-CoA + fecosterol → CoA + fecosteryl oleate in the endoplasmic reticulum membrane. acyl-CoA:sterol acyltransferase (oleoyl-CoA:fecosterol), ER membrane (EC 2.3.1.26), encoded by A0A3F2Y5N1_DEKBR.
- CoA + fecosteryl oleate → oleoyl-CoA + fecosterol in the endoplasmic reticulum membrane. acyl-CoA:sterol acyltransferase (oleoyl-CoA:fecosterol), ER membrane (reversible) (EC 2.3.1.26), encoded by A0A3F2Y5N1_DEKBR.
- oleoyl-CoA + lanosterol → CoA + lanosteryl oleate in the endoplasmic reticulum membrane. acyl-CoA:sterol acyltransferase (oleoyl-CoA:lanosterol), ER membrane (EC 2.3.1.26), encoded by A0A3F2Y5N1_DEKBR.
- CoA + lanosteryl oleate → oleoyl-CoA + lanosterol in the endoplasmic reticulum membrane. acyl-CoA:sterol acyltransferase (oleoyl-CoA:lanosterol), ER membrane (reversible) (EC 2.3.1.26), encoded by A0A3F2Y5N1_DEKBR.
- oleoyl-CoA + zymosterol → CoA + zymosteryl oleate in the endoplasmic reticulum membrane. acyl-CoA:sterol acyltransferase (oleoyl-CoA:zymosterol), ER membrane (EC 2.3.1.26), encoded by A0A3F2Y5N1_DEKBR.
- CoA + zymosteryl oleate → oleoyl-CoA + zymosterol in the endoplasmic reticulum membrane. acyl-CoA:sterol acyltransferase (oleoyl-CoA:zymosterol), ER membrane (reversible) (EC 2.3.1.26), encoded by A0A3F2Y5N1_DEKBR.
- oleoyl-CoA + diglyceride (1-16:0, 2-16:1) → CoA + triglyceride (1-16:0, 2-16:1, 3-18:1) in the endoplasmic reticulum membrane. diacylglycerol acyltransferase (1-16:0, 2-16:1, 3-18:1), ER membrane (EC 2.3.1.20, 2.3.1.22, 2.3.1.26), encoded by A0A3F2Y5N1_DEKBR or Dekkera_bruxellensis@Seq_2754.
- oleoyl-CoA + diglyceride (1-16:0, 2-18:1) → CoA + triglyceride (1-16:0, 2-18:1, 3-18:1) in the endoplasmic reticulum membrane. diacylglycerol acyltransferase (1-16:0, 2-18:1, 3-18:1), ER membrane (EC 2.3.1.20, 2.3.1.22, 2.3.1.26), encoded by A0A3F2Y5N1_DEKBR or Dekkera_bruxellensis@Seq_2754.
- oleoyl-CoA + diglyceride (1-16:1, 2-16:1) → CoA + triglyceride (1-16:1, 2-16:1, 3-18:1) in the endoplasmic reticulum membrane. diacylglycerol acyltransferase (1-16:1, 2-16:1, 3-18:1), ER membrane (EC 2.3.1.20, 2.3.1.22, 2.3.1.26), encoded by A0A3F2Y5N1_DEKBR or Dekkera_bruxellensis@Seq_2754.
- oleoyl-CoA + diglyceride (1-16:1, 2-18:1) → CoA + triglyceride (1-16:1, 2-18:1, 3-18:1) in the endoplasmic reticulum membrane. diacylglycerol acyltransferase (1-16:1, 2-18:1, 3-18:1), ER membrane (EC 2.3.1.20, 2.3.1.22, 2.3.1.26), encoded by A0A3F2Y5N1_DEKBR or Dekkera_bruxellensis@Seq_2754.
- oleoyl-CoA + diglyceride (1-18:0, 2-16:1) → CoA + triglyceride (1-18:0, 2-16:1, 3-18:1) in the endoplasmic reticulum membrane. diacylglycerol acyltransferase (1-18:0, 2-16:1, 3-18:1), ER membrane (EC 2.3.1.20, 2.3.1.22, 2.3.1.26), encoded by A0A3F2Y5N1_DEKBR or Dekkera_bruxellensis@Seq_2754.
- oleoyl-CoA + diglyceride (1-18:0, 2-18:1) → CoA + triglyceride (1-18:0, 2-18:1, 3-18:1) in the endoplasmic reticulum membrane. diacylglycerol acyltransferase (1-18:0, 2-18:1, 3-18:1), ER membrane (EC 2.3.1.20, 2.3.1.22, 2.3.1.26), encoded by A0A3F2Y5N1_DEKBR or Dekkera_bruxellensis@Seq_2754.
- oleoyl-CoA + diglyceride (1-18:1, 2-16:1) → CoA + triglyceride (1-18:1, 2-16:1, 3-18:1) in the endoplasmic reticulum membrane. diacylglycerol acyltransferase (1-18:1, 2-16:1, 3-18:1), ER membrane (EC 2.3.1.20, 2.3.1.22, 2.3.1.26), encoded by A0A3F2Y5N1_DEKBR or Dekkera_bruxellensis@Seq_2754.
- oleoyl-CoA + diglyceride (1-18:1, 2-18:1) → CoA + triglyceride (1-18:1, 2-18:1, 3-18:1) in the endoplasmic reticulum membrane. diacylglycerol acyltransferase (1-18:1, 2-18:1, 3-18:1), ER membrane (EC 2.3.1.20, 2.3.1.22, 2.3.1.26), encoded by A0A3F2Y5N1_DEKBR or Dekkera_bruxellensis@Seq_2754.
- palmitoleoyl-CoA(4-) + zymosterol → CoA + zymosteryl palmitoleate in the endoplasmic reticulum membrane. acyl-CoA:sterol acyltransferase (palmitoleoyl-CoA:zymosterol), ER membrane (EC 2.3.1.26), encoded by A0A3F2Y5N1_DEKBR.
- CoA + zymosteryl palmitoleate → palmitoleoyl-CoA(4-) + zymosterol in the endoplasmic reticulum membrane. acyl-CoA:sterol acyltransferase (palmitoleoyl-CoA:zymosterol), ER membrane (reversible) (EC 2.3.1.26), encoded by A0A3F2Y5N1_DEKBR.
- palmitoleoyl-CoA(4-) + episterol → CoA + episteryl palmitoleate in the endoplasmic reticulum membrane. acyl-CoA:sterol acyltransferase (palmitoleoyl-CoA:episterol), ER membrane (EC 2.3.1.26), encoded by A0A3F2Y5N1_DEKBR.
- CoA + episteryl palmitoleate → palmitoleoyl-CoA(4-) + episterol in the endoplasmic reticulum membrane. acyl-CoA:sterol acyltransferase (palmitoleoyl-CoA:episterol), ER membrane (reversible) (EC 2.3.1.26), encoded by A0A3F2Y5N1_DEKBR.
- palmitoleoyl-CoA(4-) + ergosterol → CoA + ergosteryl palmitoleate in the endoplasmic reticulum membrane. acyl-CoA:sterol acyltransferase (palmitoleoyl-CoA:ergosterol), ER membrane (EC 2.3.1.26), encoded by A0A3F2Y5N1_DEKBR.
- CoA + ergosteryl palmitoleate → palmitoleoyl-CoA(4-) + ergosterol in the endoplasmic reticulum membrane. acyl-CoA:sterol acyltransferase (palmitoleoyl-CoA:ergosterol), ER membrane (reversible) (EC 2.3.1.26), encoded by A0A3F2Y5N1_DEKBR.
- palmitoleoyl-CoA(4-) + fecosterol → CoA + fecosteryl palmitoleate in the endoplasmic reticulum membrane. acyl-CoA:sterol acyltransferase (palmitoleoyl-CoA:fecosterol), ER membrane (EC 2.3.1.26), encoded by A0A3F2Y5N1_DEKBR.
- CoA + fecosteryl palmitoleate → palmitoleoyl-CoA(4-) + fecosterol in the endoplasmic reticulum membrane. acyl-CoA:sterol acyltransferase (palmitoleoyl-CoA:fecosterol), ER membrane (reversible) (EC 2.3.1.26), encoded by A0A3F2Y5N1_DEKBR.
- palmitoleoyl-CoA(4-) + lanosterol → CoA + lanosteryl palmitoleate in the endoplasmic reticulum membrane. acyl-CoA:sterol acyltransferase (palmitoleoyl-CoA:lanosterol), ER membrane (EC 2.3.1.26), encoded by A0A3F2Y5N1_DEKBR.
- CoA + lanosteryl palmitoleate → palmitoleoyl-CoA(4-) + lanosterol in the endoplasmic reticulum membrane. acyl-CoA:sterol acyltransferase (palmitoleoyl-CoA:lanosterol), ER membrane (reversible) (EC 2.3.1.26), encoded by A0A3F2Y5N1_DEKBR.
- palmitoleoyl-CoA(4-) + diglyceride (1-16:0, 2-16:1) → CoA + triglyceride (1-16:0, 2-16:1, 3-16:1) in the endoplasmic reticulum membrane. diacylglycerol acyltransferase (1-16:0, 2-16:1, 3-16:1), ER membrane (EC 2.3.1.20, 2.3.1.22, 2.3.1.26), encoded by A0A3F2Y5N1_DEKBR or Dekkera_bruxellensis@Seq_2754.
- palmitoleoyl-CoA(4-) + diglyceride (1-16:0, 2-18:1) → CoA + triglyceride (1-16:0, 2-18:1, 3-16:1) in the endoplasmic reticulum membrane. diacylglycerol acyltransferase (1-16:0, 2-18:1, 3-16:1), ER membrane (EC 2.3.1.20, 2.3.1.22, 2.3.1.26), encoded by A0A3F2Y5N1_DEKBR or Dekkera_bruxellensis@Seq_2754.
- palmitoleoyl-CoA(4-) + diglyceride (1-16:1, 2-16:1) → CoA + triglyceride (1-16:1, 2-16:1, 3-16:1) in the endoplasmic reticulum membrane. diacylglycerol acyltransferase (1-16:1, 2-16:1, 3-16:1), ER membrane (EC 2.3.1.20, 2.3.1.22, 2.3.1.26), encoded by A0A3F2Y5N1_DEKBR or Dekkera_bruxellensis@Seq_2754.
- palmitoleoyl-CoA(4-) + diglyceride (1-16:1, 2-18:1) → CoA + triglyceride (1-16:1, 2-18:1, 3-16:1) in the endoplasmic reticulum membrane. diacylglycerol acyltransferase (1-16:1, 2-18:1, 3-16:1), ER membrane (EC 2.3.1.20, 2.3.1.22, 2.3.1.26), encoded by A0A3F2Y5N1_DEKBR or Dekkera_bruxellensis@Seq_2754.
- palmitoleoyl-CoA(4-) + diglyceride (1-18:0, 2-16:1) → CoA + triglyceride (1-18:0, 2-16:1, 3-16:1) in the endoplasmic reticulum membrane. diacylglycerol acyltransferase (1-18:0, 2-16:1, 3-16:1), ER membrane (EC 2.3.1.20, 2.3.1.22, 2.3.1.26), encoded by A0A3F2Y5N1_DEKBR or Dekkera_bruxellensis@Seq_2754.
- palmitoleoyl-CoA(4-) + diglyceride (1-18:0, 2-18:1) → CoA + triglyceride (1-18:0, 2-18:1, 3-16:1) in the endoplasmic reticulum membrane. diacylglycerol acyltransferase (1-18:0, 2-18:1, 3-16:1), ER membrane (EC 2.3.1.20, 2.3.1.22, 2.3.1.26), encoded by A0A3F2Y5N1_DEKBR or Dekkera_bruxellensis@Seq_2754.
- palmitoleoyl-CoA(4-) + diglyceride (1-18:1, 2-16:1) → CoA + triglyceride (1-18:1, 2-16:1, 3-16:1) in the endoplasmic reticulum membrane. diacylglycerol acyltransferase (1-18:1, 2-16:1, 3-16:1), ER membrane (EC 2.3.1.20, 2.3.1.22, 2.3.1.26), encoded by A0A3F2Y5N1_DEKBR or Dekkera_bruxellensis@Seq_2754.
- palmitoleoyl-CoA(4-) + diglyceride (1-18:1, 2-18:1) → CoA + triglyceride (1-18:1, 2-18:1, 3-16:1) in the endoplasmic reticulum membrane. diacylglycerol acyltransferase (1-18:1, 2-18:1, 3-16:1), ER membrane (EC 2.3.1.20, 2.3.1.22, 2.3.1.26), encoded by A0A3F2Y5N1_DEKBR or Dekkera_bruxellensis@Seq_2754.

Subsystem: Steroid biosynthesis